Chorismate biosynthesis in Stenotrophomonas maltophilia K279a

Class: Metabolic intermediate biosynthesis. Proteins placed by automatic annotation (unreviewed entries).

Sub-pathway: chorismate from D-erythrose 4-phosphate and phosphoenolpyruvate
Step 1 of 7: 3-deoxy-7-phosphoheptulonate synthase (EC 2.5.1.54). Genes: aroG (Smlt4203, B2FIT9)
  D-erythrose 4-phosphate + phosphoenolpyruvate + H2O = 7-phospho-2-dehydro-3-deoxy-D-arabino-heptonate + phosphate [RHEA:14717]
Step 2 of 7: 3-dehydroquinate synthase (EC 4.2.3.4). Genes: aroB (Smlt3620, B2FQI8)
  7-phospho-2-dehydro-3-deoxy-D-arabino-heptonate = 3-dehydroquinate + phosphate [RHEA:21968]
Step 3 of 7: 3-dehydroquinate dehydratase (EC 4.2.1.10). Genes: Smlt0224 (B2FI44)
  3-dehydroquinate = 3-dehydroshikimate + H2O [RHEA:21096]
Step 6 of 7: 3-phosphoshikimate 1-carboxyvinyltransferase (EC 2.5.1.19). Genes: aroA (Smlt3096, B2FKE8)
  3-phosphoshikimate + phosphoenolpyruvate = 5-O-(1-carboxyvinyl)-3-phosphoshikimate + phosphate [RHEA:21256]
